A KEGG organism pathway
Organism: Parasedimentitalea marina (Prokaryotes > Bacteria > Alphaproteobacteria > Parasedimentitalea)
Derived from the reference map by orthology, which does not show that the pathway is active here.

## Reactions
- D-Glucose 1-phosphate => UDP-glucose. UTP + D-Glucose 1-phosphate <=> Diphosphate + UDP-glucose (R00289, EC 2.7.7.9). Catalysed by UTP--glucose-1-phosphate uridylyltransferase: galU (EBB79_20355).
- D-Glucose 1-phosphate <=> D-Glucose 6-phosphate (R08639, EC 5.4.2.2). Catalysed by phosphomannomutase / phosphoglucomutase: EBB79_15720.
- D-Glucose => D-Glucose 6-phosphate. ATP + D-Glucose <=> ADP + D-Glucose 6-phosphate (R00299, EC 2.7.1.2). Catalysed by glucokinase: EBB79_16010.
- D-Glucose 6-phosphate <=> D-Fructose 6-phosphate (R00771, EC 5.3.1.9). Catalysed by glucose-6-phosphate isomerase: EBB79_03685.

This pathway is Starch and sucrose metabolism - Parasedimentitalea marina.
KEGG pathway sedi00500
Class: Metabolism > Carbohydrate metabolism
